External stimuli response > salinity > SOS (Salt Overly Sensitive) signalling pathway > pyridoxal kinase (SOS4/SNO1)
Chlamydomonas reinhardtii, MapMan bin assignment (PLAZA 5.0)

Identifier: 26.6.1.3
Parent bin: External stimuli response > salinity > SOS (Salt Overly Sensitive) signalling pathway

Genes assigned to this bin (1):
- CHLRE_03g173800v5 (uncharacterized protein)
